Pentose and glucuronate interconversion in Mucilaginibacter corticis

Class: Carbohydrate metabolism. Proteins placed by automatic annotation (unreviewed entries).

Member: glucuronate isomerase (EC 5.3.1.12). Genes: uxaC (FO440_17905, A0A556MI79)
  D-glucuronate = D-fructuronate [RHEA:13049]
  aldehydo-D-galacturonate = keto-D-tagaturonate [RHEA:27702]
Member: mannonate dehydratase (EC 4.2.1.8). Genes: uxuA (FO440_19635, A0A556MFM3)
  D-mannonate = 2-dehydro-3-deoxy-D-gluconate + H2O [RHEA:20097]
